Dimethylallyl diphosphate biosynthesis in Aspergillus nidulans FGSC A4

Class: Isoprenoid biosynthesis. Proteins placed by automatic annotation (unreviewed entries).

Sub-pathway: dimethylallyl diphosphate from isopentenyl diphosphate
Step 1 of 1: isopentenyl-diphosphate Delta-isomerase (EC 5.3.3.2). Genes: ANIA_00579 (G5EB72)
  isopentenyl diphosphate = dimethylallyl diphosphate [RHEA:23284]
